Organism: Devosia aurantiaca. Proteins placed by automatic annotation (unreviewed entries).

Other members. Genes: acpP (G5575_16065, A0A6M1SQZ5)

Pathway: KDO(2)-lipid A biosynthesis (glycolipid biosynthesis) in Devosia aurantiaca.
